# Sphingolipid metabolism - Drosophila virilis
KEGG pathway dvi00600
Organism: Drosophila virilis (Eukaryotes > Animals > Insects > Diptera)
Derived from the reference map by orthology, which does not show that the pathway is active here.
Class: Metabolism > Lipid metabolism

Sphingosine biosynthesis (module M00099, complete in this genome):
(1) Palmitoyl-CoA => 3-Dehydrosphinganine. Palmitoyl-CoA + L-Serine <=> 3-Dehydrosphinganine + CoA + CO2 (R01281, EC 2.3.1.50). Catalysed by serine palmitoyltransferase: Spt-I (6625411), lace (6628604).
(2) 3-Dehydrosphinganine => Sphinganine. Sphinganine + NADP+ <=> 3-Dehydrosphinganine + NADPH + H+ (R02978, EC 1.1.1.102). Catalysed by 3-dehydrosphinganine reductase: Kdsr (6632654).
(3) Sphinganine => Dihydroceramide. Acyl-CoA + Sphinganine <=> CoA + Dihydroceramide (R06517, EC 2.3.1.291). Catalysed by sphingoid base N-palmitoyltransferase: schlank (6634510).
(4) Dihydroceramide => N-Acylsphingosine. Dihydroceramide + 2 Ferrocytochrome b5 + Oxygen + 2 H+ <=> N-Acylsphingosine + 2 Ferricytochrome b5 + 2 H2O (R06519, EC 1.14.19.17). Catalysed by sphingolipid 4-desaturase/C4-monooxygenase: ifc (6628916).
(5) N-Acylsphingosine => Sphingosine. N-Acylsphingosine + H2O <=> Fatty acid + Sphingosine (R01494, EC 3.5.1.23). Catalysed by alkaline ceramidase: bwa (6634355); neutral ceramidase: CDase (6629503).

Sphingosine degradation (module M00100, complete in this genome):
(1) Sphingosine => Sphingosine 1-phosphate. Sphingosine + ATP <=> Sphingosine 1-phosphate + ADP (R01926, EC 2.7.1.91). Catalysed by sphingosine kinase: Sk2 (6623175).
(2) Sphingosine 1-phosphate => Ethanolamine phosphate. Sphingosine 1-phosphate <=> Ethanolamine phosphate + Hexadecenal (R06516, EC 4.1.2.27). Catalysed by sphinganine-1-phosphate aldolase: Sply (6625115).

Further reactions:
  N-Acylsphingosine => Glucosylceramide. UDP-glucose + N-Acylsphingosine <=> UDP + Glucosylceramide (R01497, EC 2.4.1.80). Catalysed by ceramide glucosyltransferase: GlcT (6626699).
  Dihydroceramide => Sphinganine. Dihydroceramide + H2O <=> Fatty acid + Sphinganine (R06518, EC 3.5.1.23). Catalysed by neutral ceramidase: CDase.
  Sphinganine => Sphinganine 1-phosphate. ATP + Sphinganine <=> ADP + Sphinganine 1-phosphate (R02976, EC 2.7.1.91). Catalysed by sphingosine kinase: Sk2.
  Sphinganine 1-phosphate => Ethanolamine phosphate. Sphinganine 1-phosphate <=> Ethanolamine phosphate + Hexadecanal (R02464, EC 4.1.2.27). Catalysed by sphinganine-1-phosphate aldolase: Sply.
  Sphinganine 1-phosphate => Sphinganine. Sphinganine 1-phosphate + H2O <=> Sphinganine + Orthophosphate (R06520, EC 3.1.3.4). Catalysed by phospholipid phosphatase: 6622441, 6622467, 6622470, laza (6622493), wun (6635988).
  Phytoceramide => Phytosphingosine. Phytoceramide + H2O <=> Fatty acid + Phytosphingosine (R06528, EC 3.5.1.23). Catalysed by neutral ceramidase: CDase.
  N-Acylsphingosine => Ceramide 1-phosphate. ATP + N-Acylsphingosine <=> ADP + Ceramide 1-phosphate (R01495, EC 2.7.1.138). Catalysed by ceramide kinase: Cerk (6632896).
  Ceramide 1-phosphate => N-Acylsphingosine. Ceramide 1-phosphate + H2O <=> N-Acylsphingosine + Orthophosphate (R06522, EC 3.1.3.4). Catalysed by phospholipid phosphatase: 6622441, 6622467, 6622470, laza, wun.
  N-Acylsphingosine => Ceramide phosphoethanolamine. CDP-ethanolamine + N-Acylsphingosine <=> CMP + Ceramide phosphoethanolamine (R01503, EC 2.7.8.48). Catalysed by ceramide phosphoethanolamine synthase: Cpes (116651094), 6625014.
  Sphingomyelin => N-Acylsphingosine. Sphingomyelin + H2O <=> N-Acylsphingosine + Choline phosphate (R02541, EC 3.1.4.12). Catalysed by sphingomyelin phosphodiesterase: 6626002; sphingomyelin phosphodiesterase 2: nSMase (26530870); sphingomyelin phosphodiesterase 4: 6629631.
  Sphingosine => N-Acylsphingosine. Acyl-CoA + Sphingosine <=> CoA + N-Acylsphingosine (R01496, EC 2.3.1.291). Catalysed by sphingoid base N-palmitoyltransferase: schlank.
  Glucosylceramide => N-Acylsphingosine. Glucosylceramide + H2O <=> D-Glucose + N-Acylsphingosine (R01498, EC 3.2.1.45). Catalysed by glucosylceramidase: Gba1b (6630026), Gba1a (6630027); non-lysosomal glucosylceramidase: 6634135.
  Lactosylceramide => Glucosylceramide. Lactosylceramide + H2O <=> Glucosylceramide + D-Galactose (R03355, EC 3.2.1.23). Catalysed by beta-galactosidase: Gal (6628919), Ect3 (6629975).
  Gangliotriaosylceramide-II3 sulfate => Lactosylceramide sulfate. Gangliotriaosylceramide-II3 sulfate + H2O <=> Lactosylceramide sulfate + N-Acetyl-D-galactosamine (R12963, EC 3.2.1.52). Catalysed by hexosaminidase: Hexo1 (6624262), Hexo2 (6632123).
  Sphingosine 1-phosphate => Sphingosine. Sphingosine 1-phosphate + H2O <=> Sphingosine + Orthophosphate (R06521, EC 3.1.3.4). Catalysed by phospholipid phosphatase: 6622441, 6622467, 6622470, laza, wun.
  Globoside => alpha-D-Galactosyl-(1->4)-beta-D-galactosyl-(1->4)-beta-D-glucosyl-(1<->1)-ceramide. alpha-D-Galactosyl-(1->4)-beta-D-galactosyl-(1->4)-beta-D-glucosyl-(1<->1)-ceramide + N-Acetyl-D-galactosamine <=> Globoside + H2O (R04184, EC 3.2.1.52). Catalysed by hexosaminidase: Hexo1, Hexo2.
  D-Galactosyl-N-acetyl-D-galactosaminyl-(N-acetylneuraminyl)-D-galactosyl-D-glucosylceramide => N-Acetyl-D-galactosaminyl-(N-acetylneuraminyl)-D-galactosyl-D-glucosylceramide. D-Galactosyl-N-acetyl-D-galactosaminyl-(N-acetylneuraminyl)-D-galactosyl-D-glucosylceramide + H2O <=> N-Acetyl-D-galactosaminyl-(N-acetylneuraminyl)-D-galactosyl-D-glucosylceramide + D-Galactose (R04633, EC 3.2.1.23). Catalysed by beta-galactosidase: Gal, Ect3.
  N-Acetyl-D-galactosaminyl-(N-acetylneuraminyl)-D-galactosyl-D-glucosylceramide => GM3. N-Acetyl-D-galactosaminyl-(N-acetylneuraminyl)-D-galactosyl-D-glucosylceramide + H2O <=> GM3 + N-Acetyl-D-galactosamine (R04586, EC 3.2.1.52). Catalysed by hexosaminidase: Hexo1, Hexo2.
  GA1 => GA2. GA1 + H2O <=> GA2 + D-Galactose (R05112, EC 3.2.1.23). Catalysed by beta-galactosidase: Gal, Ect3.
  GA2 => Lactosylceramide. GA2 + H2O <=> Lactosylceramide + N-Acetyl-D-galactosamine (R03492, EC 3.2.1.52). Catalysed by hexosaminidase: Hexo1, Hexo2.
  D-Glucosylsphingosine => Sphingosine. D-Glucosylsphingosine + H2O <=> D-Glucose + Sphingosine (R13178, EC 3.2.1.45). Catalysed by glucosylceramidase: Gba1b, Gba1a; non-lysosomal glucosylceramidase: 6634135.

Other genes on the map:
  Sap-r (6630201): prosaposin [K12382]

Modules complete in this genome:
  Sphingosine biosynthesis (M00099)
  Sphingosine degradation (M00100)
  Ceramide biosynthesis (M00094)
